# Carbon fixation pathways in prokaryotes - Aetokthonos hydrillicola Thurmond2011 Thurmond2011
KEGG pathway ahyd00720
Organism: Aetokthonos hydrillicola Thurmond2011 Thurmond2011 (Prokaryotes > Bacteria > Cyanobacteriota > Nostocales)
Projected from a reference pathway through KEGG orthologs, so not all of it need apply to this organism.
Only part of this genome's gene assignments is listed here.
Class: Metabolism > Energy metabolism

Reactions:
- Acetate => Acetyl-CoA. ATP + Acetate + CoA <=> AMP + Diphosphate + Acetyl-CoA (R00235, EC 6.2.1.1). Catalysed by acetyl-CoA synthetase: acs (G7B40_019925).
